Organism: Oryza brachyantha
Source: MapMan bin assignment (PLAZA 5.0)

Lipoate synthase (1):
OB04G21980

Lipoyltransferase (2):
LOC102712235, OB12G24480

MapMan bin: Coenzyme metabolism > lipoic acid biosynthesis
Identifier: 7.15
Parent bin: Coenzyme metabolism
Child terms with annotated genes: Coenzyme metabolism > lipoic acid biosynthesis > lipoate synthase (1); Coenzyme metabolism > lipoic acid biosynthesis > lipoyltransferase (2)
